L-methionine biosynthesis via de novo pathway in Candidatus Accumulibacter phosphatis

Class: Amino-acid biosynthesis. Proteins placed by automatic annotation (unreviewed entries).

Sub-pathway: L-homoserine from L-aspartate
Step 1 of 3: aspartate kinase (EC 2.7.2.4). Genes: ACCUM_0483 (A0A5S4EKF3)
  L-aspartate + ATP = 4-phospho-L-aspartate + ADP [RHEA:23776]
Step 2 of 3: aspartate-semialdehyde dehydrogenase (EC 1.2.1.11). Genes: asd (ACCUM_1181, A0A5S4EJN1)
  L-aspartate 4-semialdehyde + phosphate + NADP(+) = 4-phospho-L-aspartate + NADPH + H(+) [RHEA:24284]

Sub-pathway: O-succinyl-L-homoserine from L-homoserine
Step 1 of 1: homoserine O-succinyltransferase (EC 2.3.1.46). Genes: metXS (ACCUM_2599, A0A5S4ER14)
  L-homoserine + succinyl-CoA = O-succinyl-L-homoserine + CoA [RHEA:22008]

Sub-pathway: L-homocysteine from O-succinyl-L-homoserine
Step 1 of 1. Genes: metZ (ACCUM_3752, A0A5S4ENH0)
  O-succinyl-L-homoserine + hydrogen sulfide = L-homocysteine + succinate [RHEA:27826]

Sub-pathway: L-methionine from L-homocysteine (MetH route)
Step 1 of 1: methionine synthase (EC 2.1.1.13). Genes: ACCUM_1810 (A0A5S4ESC3)
  (6S)-5-methyl-5,6,7,8-tetrahydrofolate + L-homocysteine = (6S)-5,6,7,8-tetrahydrofolate + L-methionine [RHEA:11172]

Not placed at a step:
Other members. Genes: ACCUM_1829 (A0A5S4FBP7)
